Organism: Brevibacillus brevis NBRC 100599. Proteins placed by automatic annotation (unreviewed entries).

Sub-pathway: CoA from (R)-pantothenate
Step 3 of 5: phosphopantothenoylcysteine decarboxylase (EC 4.1.1.36); phosphopantothenate--cysteine ligase (CTP) (EC 6.3.2.5). Genes: coaBC (BBR47_37320, C0ZG00)
  N-[(R)-4-phosphopantothenoyl]-L-cysteine + H(+) = (R)-4'-phosphopantetheine + CO2 [RHEA:16793]
  (R)-4'-phosphopantothenate + L-cysteine + CTP = N-[(R)-4-phosphopantothenoyl]-L-cysteine + CMP + diphosphate + H(+) [RHEA:19397]
Step 4 of 5: pantetheine-phosphate adenylyltransferase (EC 2.7.7.3). Genes: coaD (BBR47_36390, C0ZFQ7)
  (R)-4'-phosphopantetheine + ATP + H(+) = 3'-dephospho-CoA + diphosphate [RHEA:19801]
Step 5 of 5: dephospho-CoA kinase (EC 2.7.1.24). Genes: coaE (BBR47_14070, C0Z7Z1)
  3'-dephospho-CoA + ATP = ADP + CoA + H(+) [RHEA:18245]

Pathway: coenzyme A biosynthesis (cofactor biosynthesis) in Brevibacillus brevis NBRC 100599.
